Tricarboxylic acid cycle in Cohaesibacter celericrescens

Class: Carbohydrate metabolism. Proteins placed by automatic annotation (unreviewed entries).

Sub-pathway: isocitrate from oxaloacetate
Step 1 of 2: citrate synthase (unknown stereospecificity) (EC 2.3.3.16); citrate (Si)-synthase (EC 2.3.3.1). Genes: gltA (C0081_09315, A0A2N5XSM5)
  oxaloacetate + acetyl-CoA + H2O = citrate + CoA + H(+) [RHEA:16845]

Sub-pathway: succinate from succinyl-CoA (ligase route)
Step 1 of 1: succinate--CoA ligase (ADP-forming) (EC 6.2.1.5); succinate--CoA ligase (GDP-forming) (EC 6.2.1.4). Genes: sucD (C0081_16085, A0A2N5XPN4)
  succinate + ATP + CoA = succinyl-CoA + ADP + phosphate [RHEA:17661]
  GTP + succinate + CoA = succinyl-CoA + GDP + phosphate [RHEA:22120]
Step 1 of 1: succinate--CoA ligase (ADP-forming) (EC 6.2.1.5); succinate--CoA ligase (GDP-forming) (EC 6.2.1.4); malate--CoA ligase (EC 6.2.1.9). Genes: sucC (C0081_16080, A0A2N5XPF0)
  succinate + ATP + CoA = succinyl-CoA + ADP + phosphate [RHEA:17661]
  GTP + succinate + CoA = succinyl-CoA + GDP + phosphate [RHEA:22120]
  (S)-malate + ATP + CoA = (S)-malyl-CoA + ADP + phosphate [RHEA:26193]

Sub-pathway: fumarate from succinate (eukaryal route)
Step 1 of 1: succinate dehydrogenase (EC 1.3.5.1). Genes: C0081_16045 (A0A2N5XPE1), C0081_16040 (A0A2N5XPN8)
  a quinone + succinate = fumarate + a quinol [RHEA:40523]

Not placed at a step:
Other members. Genes: C0081_18000 (A0A2N5XN86), sdhD (C0081_16035, A0A2N5XPM9)
